Purine nucleoside salvage in Saccharopolyspora phatthalungensis

Class: Purine metabolism. Proteins placed by automatic annotation (unreviewed entries).

Member: purine-nucleoside phosphorylase (EC 2.4.2.1). Genes: BJ970_002599 (A0A840Q9E0)
  a purine 2'-deoxy-D-ribonucleoside + phosphate = a purine nucleobase + 2-deoxy-alpha-D-ribose 1-phosphate [RHEA:36431]
